A KEGG organism pathway
Organism: Leptotrichia buccalis (Prokaryotes > Bacteria > Fusobacteriota > Leptotrichia)
The steps and any description are KEGG's general ones. This genome's genes are matched to them by orthology.

Reaction sequence 1
(1) Pantothenate => D-4'-Phosphopantothenate. ATP + Pantothenate <=> ADP + D-4'-Phosphopantothenate (R03018, EC 2.7.1.33). Catalysed by type III pantothenate kinase: Lebu_1058.
(2) D-4'-Phosphopantothenate => (R)-4'-Phosphopantothenoyl-L-cysteine. CTP + D-4'-Phosphopantothenate + L-Cysteine <=> CMP + Diphosphate + (R)-4'-Phosphopantothenoyl-L-cysteine (R04231, EC 6.3.2.5). Catalysed by phosphopantothenoylcysteine decarboxylase / phosphopantothenate---cysteine ligase: Lebu_2109.
(3) (R)-4'-Phosphopantothenoyl-L-cysteine => Pantetheine 4'-phosphate. (R)-4'-Phosphopantothenoyl-L-cysteine <=> Pantetheine 4'-phosphate + CO2 (R03269, EC 4.1.1.36). Catalysed by phosphopantothenoylcysteine decarboxylase / phosphopantothenate---cysteine ligase: Lebu_2109.
(4) Pantetheine 4'-phosphate <=> Dephospho-CoA. ATP + Pantetheine 4'-phosphate <=> Diphosphate + Dephospho-CoA (R03035, EC 2.7.7.3). Catalysed by pantetheine-phosphate adenylyltransferase: Lebu_1503.
(5) Dephospho-CoA => CoA. ATP + Dephospho-CoA <=> ADP + CoA (R00130, EC 2.7.1.24). Catalysed by dephospho-CoA kinase: Lebu_1930.

Further reactions
- L-Valine <=> 3-Methyl-2-oxobutanoic acid. L-Valine + 2-Oxoglutarate <=> 3-Methyl-2-oxobutanoic acid + L-Glutamate (R01214, EC 2.6.1.42). Catalysed by branched-chain amino acid aminotransferase: Lebu_0370.
- CoA + Apo-[acyl-carrier protein] => Acyl-carrier protein + Adenosine 3',5'-bisphosphate. CoA + Apo-[acyl-carrier protein] <=> Adenosine 3',5'-bisphosphate + Acyl-carrier protein (R01625, EC 2.7.8.7). Catalysed by holo-[acyl-carrier protein] synthase: Lebu_2207.
- Acyl-carrier protein => Pantetheine 4'-phosphate + Apo-[acyl-carrier protein]. Acyl-carrier protein + H2O <=> Pantetheine 4'-phosphate + Apo-[acyl-carrier protein] (R01623, EC 3.1.4.14). Catalysed by acyl carrier protein phosphodiesterase: Lebu_0573.
- Pyruvate => (S)-2-Acetolactate. (S)-2-Acetolactate + CO2 <=> 2 Pyruvate (R00226, EC 2.2.1.6). Catalysed by acetolactate synthase I/II/III large subunit: Lebu_1757; acetolactate synthase I/III small subunit: Lebu_1756.
- (S)-2-Acetolactate => (R)-2,3-Dihydroxy-3-methylbutanoate. (R)-2,3-Dihydroxy-3-methylbutanoate + NADP+ <=> (S)-2-Acetolactate + NADPH + H+ (R04439, EC 1.1.1.86). Catalysed by ketol-acid reductoisomerase: Lebu_1703.
- (R)-2,3-Dihydroxy-3-methylbutanoate => 3-Methyl-2-oxobutanoic acid. (R)-2,3-Dihydroxy-3-methylbutanoate <=> 3-Methyl-2-oxobutanoic acid + H2O (R04441, EC 4.2.1.9). Catalysed by dihydroxy-acid dehydratase: Lebu_1760.
- Pantetheine => Pantetheine 4'-phosphate. ATP + Pantetheine <=> ADP + Pantetheine 4'-phosphate (R02971, EC 2.7.1.33). Catalysed by type III pantothenate kinase: Lebu_1058.
- N-((R)-Pantothenoyl)-L-cysteine => (R)-4'-Phosphopantothenoyl-L-cysteine. ATP + N-((R)-Pantothenoyl)-L-cysteine <=> ADP + (R)-4'-Phosphopantothenoyl-L-cysteine (R04391, EC 2.7.1.33). Catalysed by type III pantothenate kinase: Lebu_1058.

Name of this pathway: Pantothenate and CoA biosynthesis - Leptotrichia buccalis
KEGG pathway lba00770
Class: Metabolism > Metabolism of cofactors and vitamins

Modules complete in this genome
- Valine/isoleucine biosynthesis, pyruvate => valine / 2-oxobutanoate => isoleucine (M00019)
- Coenzyme A biosynthesis, pantothenate => CoA (M00120)
